Ribosome biogenesis in eukaryotes - Mycobacterium antarcticum
KEGG pathway myq03008
Organism: Mycobacterium antarcticum (Prokaryotes > Bacteria > Actinomycetota > Mycolicibacterium)
Projected from a reference pathway through KEGG orthologs, so not all of it need apply to this organism.
Only part of this genome's gene assignments is listed here.
Class: Genetic Information Processing > Translation

[Genes]
- rnc (TUM20985_37160): ribonuclease III [K03685; EC 3.1.26.3]
- orn (TUM20985_17330): oligoribonuclease [K13288; EC 3.1.-.-]
